Organism: Capsicum annuum
Source: CannuumCyc enzyme list, placed on PMN pathways by enzyme name (computationally predicted pathway/genome database)

Reaction steps:
1. a phosphatidylcholine + a 1,2-diacyl-sn-glycerol => a 1,2-diacyl-sn-glycerol + a phosphatidylcholine (EC 2.7.8)
   enzyme: phosphatidylcholine:diacylglycerol cholinephosphotransferase, encoded by CA06g17200, CA03g31900
2. a phosphatidylcholine + CMP + H+ => a 1,2-diacyl-sn-glycerol + CDP-choline (EC 2.7.8.2)
   enzyme: diacylglycerol cholinephosphotransferase, encoded by CA11g02160

Genes (3): CA06g17200, CA03g31900, CA11g02160

The pathway described above is: diacylglycerol biosynthesis (PUFA enrichment in oilseed)

Identifier: PWY-6804
Pathway class: Fatty Acid and Lipid Biosynthesis
Linked pathways: a phosphatidylcholine -> phospholipid desaturation; a 1,2-diacyl-sn-glycerol -> diacylglycerol and triacylglycerol biosynthesis
Evidence in the reference record: experimental
References: PMID 19833868

Summary (from the reference record of this pathway):
Triacyglycerols (TAG) from vegetable oils are a major source of essential fatty acids in human diet, namely polyunsaturated fatty acids (PUFA) linoleate (18:2) and linolenate (18:3). In oilseeds, TAG is synthesized via the Kennedy pathway, where the precursor diacylglycerol (DAG) is de novo synthesized from glycerol-3-phosphate. In addition to the Kennedy pathway, there are several other paths supplying DAG for TAG biosynthesis during seed development in plants [PMID 19329563]. Since further desaturation of 18:1 to form 18:2 and 18:3 occurs mainly in phosphatidylcholine (PC, see phospholipid desaturation), together, these alternative paths in converting PC to DAG can provide enrichment of the PUFA content in TAG. 1) reverse reaction of CDP-choline:1,2-diacylglycerol cholinephosphotransferase (CPT, 2.7.8.2) Radio tracer studies using microsomes isolated from developing safflower cotyledons indicated that CPT catalyzes a reversible exchange of diacylglycerol moieties between pools of PC and DAG. The maximum activity of CPT coincides with the maximum rate of accumulation of PC and TAG. It is very plausible that the releasing of PUFA-contained DAG from PC, catalyzed by the reverse activity of CPT, may contribute to the enrichment of PUFA in TAG. 2) phosphatidylcholine:diacylglycerol cholinephosphotransferase A novel enzyme was recently isolated from Arabidopsis [PMID 19833868]. The Arabidopsis phosphatidylcholine:diacylglycerol cholinephosphotransferase, encoded by ROD1, catalyzes the transfer of phosphocholine head group from PC to DAG. The interconversion of PC and DAG catalyzed by ROD1 provides a major route through which 18:1 (in DAG) enters PC for further desaturation, and in turn the PUFAs 18:2 and 18:3 (in PC) re-enter to the DAG pool for TAG biosynthesis. Arabidopsis ROD1 mutants had a 40% reduction of 18:2 and 18:3 in the seed TAG. It was postulated that a phospholipase C (3.1.4.3) activity may also generate DAG for TAG synthesis. However no such activity has been reported in developing seeds [PMID 19329563]. Besides the paths depicted here, an acyl editing mechanism also exists that can further enrich PUFA in oilseed TAG [PMID 19329563].
